A KEGG organism pathway
Organism: Pseudochrobactrum sp. XF203 (Prokaryotes > Bacteria > Alphaproteobacteria > Pseudochrobactrum)
Projected from a reference pathway through KEGG orthologs, so not all of it need apply to this organism.

Genes
  LDL70_07115: amino acid ABC transporter substrate-binding protein [K02424]
  rpoD (LDL70_10355): (GenBank) RNA polymerase sigma factor RpoD [K03086]
  rpoN (LDL70_03925): (GenBank) RNA polymerase factor sigma-54 [K03092]

This pathway is Flagellar assembly - Pseudochrobactrum sp. XF203.
KEGG pathway psxf02040
Class: Cellular Processes > Cell motility
